# Alanine, aspartate and glutamate metabolism - Peribacillus butanolivorans
KEGG pathway pbut00250
Organism: Peribacillus butanolivorans (Prokaryotes > Bacteria > Bacilli > Peribacillus)
Genes are placed on KEGG's reference pathway by orthology. The organism may not use every step.
Class: Metabolism > Amino acid metabolism

## Reactions
  Succinate semialdehyde => Succinate. Succinate semialdehyde + NAD+ + H2O <=> Succinate + NADH + H+ (R00713, EC 1.2.1.16). Catalysed by succinate-semialdehyde dehydrogenase / glutarate-semialdehyde dehydrogenase: DTO10_14385.
  Succinate semialdehyde => Succinate. Succinate semialdehyde + NADP+ + H2O <=> Succinate + NADPH + H+ (R00714, EC 1.2.1.16, 1.2.1.79). Catalysed by succinate-semialdehyde dehydrogenase / glutarate-semialdehyde dehydrogenase: DTO10_14385.
  L-Glutamate <=> Ammonia + 2-Oxoglutarate. L-Glutamate + NAD+ + H2O <=> 2-Oxoglutarate + Ammonia + NADH + H+ (R00243, EC 1.4.1.2). Catalysed by glutamate dehydrogenase: DTO10_02445, DTO10_06005, DTO10_22895.
  L-Glutamate <=> Ammonia + 2-Oxoglutarate. L-Glutamate + NADP+ + H2O <=> 2-Oxoglutarate + Ammonia + NADPH + H+ (R00248, EC 1.4.1.13, 1.4.1.4). Catalysed by glutamate dehydrogenase (NADP+): DTO10_11425; glutamate synthase (NADPH) large chain: DTO10_08395, DTO10_15220; glutamate synthase (NADPH) small chain: DTO10_08390.
  L-Glutamine + 2-Oxoglutarate => L-Glutamate. 2 L-Glutamate + NADP+ <=> L-Glutamine + 2-Oxoglutarate + NADPH + H+ (R00114, EC 1.4.1.13). Catalysed by glutamate synthase (NADPH) large chain: DTO10_08395, DTO10_15220; glutamate synthase (NADPH) small chain: DTO10_08390.
  L-Glutamate => L-Glutamine. ATP + L-Glutamate + Ammonia <=> ADP + Orthophosphate + L-Glutamine (R00253, EC 6.3.1.2). Catalysed by glutamine synthetase: glnA (DTO10_21265).
  L-Glutamine => Ammonia + L-Glutamate. L-Glutamine + H2O <=> L-Glutamate + Ammonia (R00256, EC 3.5.1.2, 6.3.5.5). Catalysed by glutaminase: DTO10_16435; carbamoyl-phosphate synthase large subunit: DTO10_18605, DTO10_20210; carbamoyl-phosphate synthase small subunit: DTO10_18600, DTO10_20205; phosphoribosylformylglycinamidine synthase subunit PurQ / glutaminase: DTO10_13780.
  L-Glutamine => Carbamoyl phosphate. 2 ATP + L-Glutamine + HCO3- + H2O <=> 2 ADP + Orthophosphate + L-Glutamate + Carbamoyl phosphate (R00575, EC 6.3.5.5). Catalysed by carbamoyl-phosphate synthase large subunit: DTO10_18605, DTO10_20210; carbamoyl-phosphate synthase small subunit: DTO10_18600, DTO10_20205.
  2-Oxoglutaramate => 2-Oxoglutarate. 2-Oxoglutaramate + H2O <=> 2-Oxoglutarate + Ammonia (R00269, EC 3.5.1.3). Catalysed by omega-amidase: DTO10_23185.
  L-Glutamine => D-Glucosamine 6-phosphate. L-Glutamine + D-Fructose 6-phosphate <=> L-Glutamate + D-Glucosamine 6-phosphate (R00768, EC 2.6.1.16). Catalysed by glutamine---fructose-6-phosphate transaminase (isomerizing): glmS (DTO10_12740).
  L-Glutamine => 5-Phosphoribosylamine. 5-Phosphoribosylamine + Diphosphate + L-Glutamate <=> L-Glutamine + 5-Phospho-alpha-D-ribose 1-diphosphate + H2O (R01072, EC 2.4.2.14). Catalysed by amidophosphoribosyltransferase: DTO10_13790.
  (S)-1-Pyrroline-5-carboxylate <=> L-Glutamate. (S)-1-Pyrroline-5-carboxylate + NAD+ + 2 H2O <=> L-Glutamate + NADH + H+ (R00707, EC 1.2.1.88). Catalysed by 1-pyrroline-5-carboxylate dehydrogenase: pruA (DTO10_06015), pruA (DTO10_08800), pruA (DTO10_13855).
  (S)-1-Pyrroline-5-carboxylate <=> L-Glutamate. (S)-1-Pyrroline-5-carboxylate + NADP+ + 2 H2O <=> L-Glutamate + NADPH + H+ (R00708, EC 1.2.1.88). Catalysed by 1-pyrroline-5-carboxylate dehydrogenase: pruA.
  Pyruvate => L-Alanine. L-Alanine + NAD+ + H2O <=> Pyruvate + Ammonia + NADH + H+ (R00396, EC 1.4.1.1). Catalysed by alanine dehydrogenase: ald (DTO10_17080).
  2-Oxosuccinamate => Oxaloacetate. 2-Oxosuccinamate + H2O <=> Oxaloacetate + Ammonia (R00348, EC 3.5.1.3). Catalysed by omega-amidase: DTO10_23185.
  L-Aspartate <=> Oxaloacetate. L-Aspartate + 2-Oxoglutarate <=> Oxaloacetate + L-Glutamate (R00355, EC 2.6.1.1). Catalysed by aspartate aminotransferase: DTO10_02145.
  L-Aspartate => Oxaloacetate. L-Aspartate + H2O + Oxygen <=> Oxaloacetate + Ammonia + Hydrogen peroxide (R00357, EC 1.4.3.16, 1.4.3.2). Catalysed by L-aspartate oxidase: DTO10_04340; L-amino-acid oxidase: DTO10_07895.
  L-Asparagine => L-Aspartate. L-Asparagine + H2O <=> L-Aspartate + Ammonia (R00485, EC 3.5.1.1). Catalysed by L-asparaginase: DTO10_02435, DTO10_07245.
  L-Aspartate => Fumarate. L-Aspartate <=> Fumarate + Ammonia (R00490, EC 4.3.1.1). Catalysed by aspartate ammonia-lyase: aspA (DTO10_07240).
  L-Aspartate <=> L-Asparagine. ATP + L-Aspartate + L-Glutamine + H2O <=> AMP + Diphosphate + L-Asparagine + L-Glutamate (R00578, EC 6.3.5.4). Catalysed by asparagine synthase (glutamine-hydrolysing): asnB (DTO10_18485).
  L-Aspartate => N6-(1,2-Dicarboxyethyl)-AMP. GTP + IMP + L-Aspartate <=> GDP + Orthophosphate + N6-(1,2-Dicarboxyethyl)-AMP (R01135, EC 6.3.4.4). Catalysed by adenylosuccinate synthase: DTO10_11605.
  N6-(1,2-Dicarboxyethyl)-AMP => Fumarate. N6-(1,2-Dicarboxyethyl)-AMP <=> Fumarate + AMP (R01083, EC 4.3.2.2). Catalysed by adenylosuccinate lyase: DTO10_13765.
  L-Aspartate => N-Carbamoyl-L-aspartate. Carbamoyl phosphate + L-Aspartate <=> Orthophosphate + N-Carbamoyl-L-aspartate (R01397, EC 2.1.3.2). Catalysed by aspartate carbamoyltransferase catalytic subunit: DTO10_20195.
  L-Aspartate => N-(L-Arginino)succinate. ATP + L-Citrulline + L-Aspartate <=> AMP + Diphosphate + N-(L-Arginino)succinate (R01954, EC 6.3.4.5). Catalysed by argininosuccinate synthase: DTO10_05155.
  N-(L-Arginino)succinate => Fumarate. N-(L-Arginino)succinate <=> Fumarate + L-Arginine (R01086, EC 4.3.2.1). Catalysed by argininosuccinate lyase: argH (DTO10_05150), argH (DTO10_14735).

## Other genes on the map
  glsA (DTO10_15570): glutaminase
